L-leucine biosynthesis in Marinomonas ushuaiensis DSM 15871

Class: Amino-acid biosynthesis. Proteins placed by automatic annotation (unreviewed entries).

Sub-pathway: L-leucine from 3-methyl-2-oxobutanoate
Step 1 of 4: 2-isopropylmalate synthase (EC 2.3.3.13). Genes: leuA (MUS1_10045, X7E8X3)
  3-methyl-2-oxobutanoate + acetyl-CoA + H2O = (2S)-2-isopropylmalate + CoA + H(+) [RHEA:21524]
Step 2 of 4: 3-isopropylmalate dehydratase (EC 4.2.1.33). Genes: leuD (MUS1_07255, X7E6N7), leuC (MUS1_07260, X7E785)
  (2R,3S)-3-isopropylmalate = (2S)-2-isopropylmalate [RHEA:32287]
Step 3 of 4: 3-isopropylmalate dehydrogenase (EC 1.1.1.85). Genes: leuB (MUS1_07250, X7E9A3)
  (2R,3S)-3-isopropylmalate + NAD(+) = 4-methyl-2-oxopentanoate + CO2 + NADH [RHEA:32271]
Step 4 of 4: branched-chain-amino-acid transaminase (EC 2.6.1.42). Genes: MUS1_15290 (X7E322)
  L-isoleucine + 2-oxoglutarate = (S)-3-methyl-2-oxopentanoate + L-glutamate [RHEA:24801]
  L-leucine + 2-oxoglutarate = 4-methyl-2-oxopentanoate + L-glutamate [RHEA:18321]
  L-valine + 2-oxoglutarate = 3-methyl-2-oxobutanoate + L-glutamate [RHEA:24813]
